Transferases: transferring alkyl or aryl groups, other than methyl groups (EC 2.5) in the metabolic network rhea_STRCO of Streptomyces coelicolor (strain ATCC BAA-471 / A3(2) / M145)

- hydroxymethylbilane synthase: hydroxymethylbilane + 4 NH4(+) <=> 4 porphobilinogen + H2O [generic compartment 1]. Genes: SCE68.16c or SC4G10.22c. EC 2.5.1.61
- 3-phosphoshikimate 1-carboxyvinyltransferase: 3-phosphoshikimate + phosphoenolpyruvate <=> 5-O-(1-carboxyvinyl)-3-phosphoshikimate + phosphate [generic compartment 1]. Genes: SC7E4.09c or SC1A2.28c. EC 2.5.1.19
- 15-cis-phytoene synthase: 2 diphosphate + 15-cis-phytoene <=> 2 (2E,6E,10E)-geranylgeranyl diphosphate [generic compartment 1]. Genes: SCP1.212. EC 2.5.1.32
- aminodeoxyfutalosine synthase: hydrogencarbonate + H(+) + 6-amino-6-deoxyfutalosine + L-methionine <=> S-adenosyl-L-methionine + 3-[(1-carboxyvinyl)-oxy]benzoate + H2O [generic compartment 1]. Genes: SCO4494. EC 2.5.1.120
- thiamine phosphate synthase: 4-amino-2-methyl-5-(diphosphooxymethyl)pyrimidine + 2 H(+) + 2-(2-carboxy-4-methylthiazol-5-yl)ethyl phosphate <=> diphosphate + CO2 + thiamine phosphate [generic compartment 1]. Genes: SC4A10.37c. EC 2.5.1.3
- 6,7-dimethyl-8-ribityllumazine synthase: 6,7-dimethyl-8-(1-D-ribityl)lumazine + H(+) + phosphate + 2 H2O <=> 5-amino-6-(D-ribitylamino)uracil + (2S)-2-hydroxy-3-oxobutyl phosphate [generic compartment 1]. Genes: SC6D7A.03c. EC 2.5.1.78
- tRNA dimethylallyltransferase: adenosine(37) in tRNA + dimethylallyl diphosphate <=> N(6)-dimethylallyladenosine(37) in tRNA + diphosphate [generic compartment 1]. Genes: SC4H2.12. EC 2.5.1.75
- flavin prenyltransferase: dimethylallyl phosphate + FMNH2 <=> prenylated FMNH2 + phosphate [generic compartment 1]. Genes: SCD69.12. EC 2.5.1.129
- phosphatidylglycerol--prolipoprotein diacylglyceryl transferase: L-cysteinyl-[prolipoprotein] + a 1,2-diacyl-sn-glycero-3-phospho-(1'-sn-glycerol) <=> an S-1,2-diacyl-sn-glyceryl-L-cysteinyl-[prolipoprotein] + sn-glycerol 1-phosphate [generic compartment 1]. Genes: SC4G6.03c or SC8E7.19c. EC 2.5.1.145
- thiamine phosphate synthase: 4-amino-2-methyl-5-(diphosphooxymethyl)pyrimidine + H(+) + 4-methyl-5-(2-phosphooxyethyl)-thiazole <=> diphosphate + thiamine phosphate [generic compartment 1]. Genes: SC4A10.37c. EC 2.5.1.3
- spermidine synthase: S-methyl-5'-thioadenosine + spermidine + H(+) <=> S-adenosyl 3-(methylsulfanyl)propylamine + putrescine [generic compartment 1]. Genes: SCC24.26c or SCH10.33c. EC 2.5.1.16
- quinolinate synthase: iminosuccinate + dihydroxyacetone phosphate <=> H(+) + quinolinate + phosphate + 2 H2O [generic compartment 1]. Genes: SC6G10.35. EC 2.5.1.72
- thiamine phosphate synthase: 4-amino-2-methyl-5-(diphosphooxymethyl)pyrimidine + 2-[(2R,5Z)-2-carboxy-4-methylthiazol-5(2H)-ylidene]ethyl phosphate + 2 H(+) <=> diphosphate + CO2 + thiamine phosphate [generic compartment 1]. Genes: SC4A10.37c. EC 2.5.1.3
- heme o synthase: diphosphate + Fe(II)-heme o <=> (2E,6E)-farnesyl diphosphate + heme b + H2O [generic compartment 1]. Genes: SCC22.16c. EC 2.5.1.141
- 5-amino-6-(D-ribitylamino)uracil--L-tyrosine 4-hydroxyphenyl transferase: 5'-deoxyadenosine + 5-amino-5-(4-hydroxybenzyl)-6-(D-ribitylimino)-5,6-dihydrouracil + 2-iminoacetate + H(+) + L-methionine <=> S-adenosyl-L-methionine + L-tyrosine + 5-amino-6-(D-ribitylamino)uracil [generic compartment 1]. Genes: SCD6.07. EC 2.5.1.147
- methionine adenosyltransferase: diphosphate + S-adenosyl-L-methionine + phosphate <=> ATP + L-methionine + H2O [generic compartment 1]. Genes: SCL6.33c. EC 2.5.1.6
- 3-deoxy-7-phosphoheptulonate synthase: 7-phospho-2-dehydro-3-deoxy-D-arabino-heptonate + phosphate <=> D-erythrose 4-phosphate + phosphoenolpyruvate + H2O [generic compartment 1]. Genes: SC6E10.09c. EC 2.5.1.54
